One subsystem of EMBL GEMs Alkalispirochaeta americana ASpG1, a genome-scale metabolic model of Alkalispirochaeta americana ASpG1: 11 reactions and 9 genes.
The model file names no subsystems; reactions are grouped by the subsystem or pathway that their identifiers have in BiGG, VMH, KEGG or MetaCyc, so a group may be only a fragment of its pathway.

reaction | equation | compartment | EC | gene rule | PMID
Fumarase | Fumarate + H2O <=> L-Malate | cytosol | 4.2.1.2 | WP_076489332.1 | -
Malate dehydrogenase | L-Malate + NAD+ <=> H+ + NADH + Oxaloacetate | cytosol | 1.1.1.37 | WP_076487936.1 or WP_083943622.1 | -
Citrate synthase | Acetyl-CoA + H2O + Oxaloacetate => Citrate + CoA + H+ | cytosol | 2.3.3.3 | WP_076488403.1 | -
Aconitase | Citrate <=> Isocitrate | cytosol | 4.2.1.3 | WP_076487604.1 | -
Aconitase (half-reaction B, Isocitrate hydro-lyase) | Cis-Aconitate + H2O <=> Isocitrate | cytosol | 4.2.1.3 | WP_076487604.1 | -
Isocitrate dehydrogenase (NADP) | Isocitrate + NADP+ <=> 2-Oxoglutarate + CO2 + NADPH | cytosol | 1.1.1.42 | WP_076487585.1 | -
Ferredoxin oxidoreductase | 2-Oxoglutarate + CoA + Ferredoxin (oxidized form 4:2) => CO2 + H+ + Succinyl-CoA + Ferredoxin (reduced form 4:2) | cytosol | - | - | -
Succinyl-CoA synthetase (ADP-forming) | ATP + CoA + Succinate <=> ADP + Phosphate + Succinyl-CoA | cytosol | 6.2.1.5 | WP_076489384.1 and WP_076489385.1 | -
2 oxoglutarate decarboxylase | 2-Oxoglutarate + H+ => CO2 + Succinic semialdehyde | cytosol | 4.1.1.71 | WP_076489892.1 | -
Aconitase (half-reaction A, Citrate hydro-lyase) | Citrate <=> Cis-Aconitate + H2O | cytosol | 4.2.1.3 | WP_076487604.1 | -
Citrate lyase | Citrate => Acetate + Oxaloacetate | cytosol | 4.1.3.6 | - | -

Genes: WP_076487604.1, WP_076488403.1, WP_076489332.1, WP_076487585.1, WP_076487936.1, WP_083943622.1, WP_076489892.1, WP_076489384.1, WP_076489385.1

Subsystem: Citric Acid Cycle